# Quorum sensing - Allocoprobacillus halotolerans
KEGG pathway ahq02024
Organism: Allocoprobacillus halotolerans (Prokaryotes > Bacteria > other Bacillota > Allocoprobacillus)
Genes are placed on KEGG's reference pathway by orthology. The organism may not use every step.
Class: Cellular Processes > Cellular community - prokaryotes

## Interactions and regulation (reference wiring, genes placed by orthology)
NMU03_02025 [luxS] is linked to R-THMF (relation type not given).

## Genes
NMU03_02025: S-ribosylhomocysteine lyase [K07173; EC 4.4.1.21]
NMU03_07035: ABC transporter substrate-binding protein [K02055]
NMU03_15870: extracellular solute-binding protein [K02055]
NMU03_07055: ABC transporter permease subunit [K02053]
NMU03_15880: ABC transporter permease subunit [K02053]
NMU03_07050: ABC transporter permease subunit [K02054]
NMU03_15890: ABC transporter permease [K02054]
NMU03_15875: ABC transporter ATP-binding protein [K02052]
NMU03_15115: ABC transporter substrate-binding protein [K01999]
NMU03_15110: branched-chain amino acid ABC transporter permease [K01997]
NMU03_15100: branched-chain amino acid ABC transporter permease [K01998]
NMU03_15095: ABC transporter ATP-binding protein [K01995]
NMU03_15090: ABC transporter ATP-binding protein [K01996]
NMU03_10750: Crp/Fnr family transcriptional regulator [K10914]
NMU03_04125: peptide ABC transporter substrate-binding protein [K15580]
NMU03_04240: peptide ABC transporter substrate-binding protein [K15580]
NMU03_04120: ABC transporter permease [K15581]
NMU03_04235: ABC transporter permease [K15581]
NMU03_04115: ABC transporter permease [K15582]
NMU03_04230: ABC transporter permease [K15582]
NMU03_04110: ABC transporter ATP-binding protein [K15583]
NMU03_04225: ABC transporter ATP-binding protein [K15583]
NMU03_04220: ATP-binding cassette domain-containing protein [K10823]
NMU03_01730: cysteine peptidase family C39 domain-containing protein [K20344]
NMU03_06410: YidC/Oxa1 family membrane protein insertase [K03217]
secE (NMU03_09315): preprotein translocase subunit SecE [K03073]
secG (NMU03_06905): preprotein translocase subunit SecG [K03075]
secA (NMU03_03440): preprotein translocase subunit SecA [K03070; EC 7.4.2.8]
ftsY (NMU03_12770): signal recognition particle-docking protein FtsY [K03110]
ffh (NMU03_12780): signal recognition particle protein [K03106; EC 3.6.5.4]
spo0A (NMU03_14255): sporulation transcription factor Spo0A [K07699]
